Polyunsaturated fatty acid biosynthesis in Poecile atricapillus

Class: Lipid metabolism. Proteins placed by automatic annotation (unreviewed entries).

Other members. Genes: Fads1_1 (POEATR_R06394, A0A7K7QML0), Fads2 (POEATR_R02259, A0A7K7QMQ5)
